A KEGG organism pathway
Organism: Pseudomonas cichorii (Prokaryotes > Bacteria > other Gammaproteobacteria > Pseudomonas)
Derived from the reference map by orthology, which does not show that the pathway is active here.
Only part of this genome's gene assignments is listed here.

## Reactions
  Daidzin => Daidzein. Daidzin + H2O <=> Daidzein + beta-D-Glucose (R13051, EC 3.2.1.21). Catalysed by beta-glucosidase: PCH70_19390, PCH70_26710, PCH70_41030.
  Genistin => Genistein. Genistin + H2O <=> Genistein + beta-D-Glucose (R13052, EC 3.2.1.21). Catalysed by beta-glucosidase: PCH70_19390, PCH70_26710, PCH70_41030.
  Isoquercitrin => Quercetin. Isoquercitrin + H2O <=> Quercetin + beta-D-Glucose (R13065, EC 3.2.1.21). Catalysed by beta-glucosidase: PCH70_19390, PCH70_26710, PCH70_41030.
  Naringenin 7-O-beta-D-glucoside => Naringenin. Naringenin 7-O-beta-D-glucoside + H2O <=> Naringenin + beta-D-Glucose (R13081, EC 3.2.1.21). Catalysed by beta-glucosidase: PCH70_19390, PCH70_26710, PCH70_41030.

This pathway is Degradation of flavonoids - Pseudomonas cichorii.
KEGG pathway pci00946
Class: Metabolism > Biosynthesis of other secondary metabolites
